Organism: Alistipes shahii WAL 8301. Proteins placed by automatic annotation (unreviewed entries).

Other members. Genes: AL1_21070 (D4INA6)

Pathway: purine nucleoside salvage (purine metabolism) in Alistipes shahii WAL 8301.
